Organism: Physcomitrium patens
Source: MapMan bin assignment (PLAZA 5.0)

Component (1):
- LOC112281289 (uncharacterized LOC112281289)

Component (1):
- LOC112290358 (negative regulator of systemic acquired resistance SNI1)

MapMan bin: DNA damage response > homologous recombination repair (HR) > Smc5-Smc6 complex > NSE5-NSE6 subcomplex
Identifier: 14.3.6.3
Parent bin: DNA damage response > homologous recombination repair (HR) > Smc5-Smc6 complex
Child terms with annotated genes: DNA damage response > homologous recombination repair (HR) > Smc5-Smc6 complex > NSE5-NSE6 subcomplex > component NSE5 (1); DNA damage response > homologous recombination repair (HR) > Smc5-Smc6 complex > NSE5-NSE6 subcomplex > component NSE6/SNI1 (1)
